Malonyl-CoA biosynthesis in Caenorhabditis nigoni

Class: Lipid metabolism. Proteins placed by automatic annotation (unreviewed entries).

Other members. Genes: Cni-T28F3.5 (B9Z55_012049, A0A2G5TW21)
